Organism: Actinomyces urogenitalis DSM 15434. Proteins placed by automatic annotation (unreviewed entries).

Other members. Genes: HMPREF0058_2086 (C0W892)

Pathway: malonyl-CoA biosynthesis (lipid metabolism) in Actinomyces urogenitalis DSM 15434.
